# Cell wall organisation > cutin and suberin > cuticular lipid formation > omega-hydroxy fatty acyl dehydrogenase

Organism: Oryza sativa ssp. japonica
Source: MapMan bin assignment (PLAZA 5.0)

Genes assigned to this bin (2):
- LOC4346864 (protein HOTHEAD)
- LOC4345513 (protein HOTHEAD)

Identifier: 21.9.1.4
Parent bin: Cell wall organisation > cutin and suberin > cuticular lipid formation
